Organism: Phyllostachys edulis
Source: MapMan bin assignment (PLAZA 5.0)

Genes assigned to this bin (4):
PH02Gene09323, PH02Gene50554, PH02Gene48843, PH02Gene26985

MapMan bin: Protein homeostasis > ubiquitin-proteasome system > 26S proteasome > 19S regulatory particle > ATPase components > regulatory component RPT3
Identifier: 19.2.5.2.1.3
Parent bin: Protein homeostasis > ubiquitin-proteasome system > 26S proteasome > 19S regulatory particle > ATPase components
